Pyrimidine metabolism - Candidatus Chromulinivorax destructor
KEGG pathway cdes00240
Organism: Candidatus Chromulinivorax destructor (Prokaryotes > Bacteria > Bacteria incertae sedis > Chromulinivorax)
Genes are placed on KEGG's reference pathway by orthology. The organism may not use every step.
Only part of this genome's gene assignments is listed here.
Class: Metabolism > Nucleotide metabolism

Reactions:
* dUDP <=> dUTP. ATP + dUDP <=> ADP + dUTP (R02331, EC 2.7.4.6). Catalysed by nucleoside-diphosphate kinase: C0J27_03240.
* dTMP => dTDP. ATP + dTMP <=> ADP + dTDP (R02094, EC 2.7.4.9). Catalysed by dTMP kinase: tmk (C0J27_02575).
* dTDP <=> dTTP. ATP + dTDP <=> ADP + dTTP (R02093, EC 2.7.4.6). Catalysed by nucleoside-diphosphate kinase: C0J27_03240.
* UDP <=> UTP. ATP + UDP <=> ADP + UTP (R00156, EC 2.7.4.6). Catalysed by nucleoside-diphosphate kinase: C0J27_03240.
* CTP <=> CDP. ATP + CDP <=> ADP + CTP (R00570, EC 2.7.4.6). Catalysed by nucleoside-diphosphate kinase: C0J27_03240.
* dUMP => dUDP. ATP + dUMP <=> ADP + dUDP (R02098, EC 2.7.4.9). Catalysed by dTMP kinase: tmk.
* Deoxyuridine => dUMP. ATP + Deoxyuridine <=> ADP + dUMP (R02099, EC 2.7.1.21). Catalysed by thymidine kinase: C0J27_02030.
* Thymidine => dTMP. ATP + Thymidine <=> ADP + dTMP (R01567, EC 2.7.1.21). Catalysed by thymidine kinase: C0J27_02030.
* CMP <=> CDP. ATP + CMP <=> ADP + CDP (R00512, EC 2.7.4.25). Catalysed by CMP/dCMP kinase: cmk (C0J27_04700).
* dCDP <=> dCTP. ATP + dCDP <=> ADP + dCTP (R02326, EC 2.7.4.6). Catalysed by nucleoside-diphosphate kinase: C0J27_03240.
* dCMP <=> dCDP. ATP + dCMP <=> ADP + dCDP (R01665, EC 2.7.4.25). Catalysed by CMP/dCMP kinase: cmk.
* 2'-Deoxy-5-hydroxymethylcytidine-5'-diphosphate => 2'-Deoxy-5-hydroxymethylcytidine-5'-triphosphate. 2'-Deoxy-5-hydroxymethylcytidine-5'-diphosphate + ATP <=> 2'-Deoxy-5-hydroxymethylcytidine-5'-triphosphate + ADP (R00139, EC 2.7.4.6). Catalysed by nucleoside-diphosphate kinase: C0J27_03240.
* Deoxycytidine => Deoxyuridine. Deoxycytidine + H2O <=> Deoxyuridine + Ammonia (R02485, EC 3.5.4.5). Catalysed by cytidine deaminase: cdd (C0J27_00925).
* Cytidine => Uridine. Cytidine + H2O <=> Uridine + Ammonia (R01878, EC 3.5.4.5). Catalysed by cytidine deaminase: cdd.
